One subsystem of AGORA2 Staphylococcus capitis SK14, a genome-scale metabolic model of Staphylococcus capitis SK14, version 2.01: 33 reactions and 53 genes.

1. 1-Pyrroline-4-hydroxy-2-carboxylate aminohydrolase (decyclizing), EC 3.5.4.22
   1-Pyrroline-4-hydroxy-2-carboxylate + H2O + H+ ⇌ 2,5-Dioxopentanoate + Ammonium  (cytosol)
   Genes: STACA0001_RS06705

2. 5-deoxyadenosine nuclosidase
   5-Deoxyadenosine + H2O → 5-deoxyribose + Adenine  (cytosol)

3. allophanate hydrolase, EC 3.5.1.54
   Allophanate + H2O + 3 H+ → 2 CO2 + 2 Ammonium  (cytosol)
   Genes: (WP_039985540.1 or WP_002470041.1 or WP_002433099.1 or WP_002433206.1) or ((STACA0001_RS03155 or STACA0001_RS10800) and (STACA0001_RS03160 or STACA0001_RS09760))

4. amidase, EC 3.5.1.4
   4-Guanidinobutanamide + H2O → 4-Guanidinobutanoate + Ammonium  (cytosol)
   Genes: STACA0001_RS07370 or STACA0001_RS11805

5. L-Arginine:glycine amidinotransferase
   4-Aminobutanoate + L-arginine ⇌ 4-Guanidinobutanoate + Ornithine  (cytosol)
   Genes: STACA0001_RS06740 or WP_002434689.1

6. ornithine cyclodeaminase, EC 4.3.1.12
   Ornithine → Ammonium + L-proline  (cytosol)
   Genes: 553212.3.812.peg

7. L-ProlineNADP+ 5-oxidoreductase, EC 1.5.1.2
   NADP+ + L-proline ⇌ 1-Pyrroline-5-carboxylate + 2 H+ + NADPH  (cytosol)
   Genes: WP_002433940.1 or STACA0001_RS05160

8. L-ProlineNAD+ 5-Oxidoreductase, EC 1.5.1.2, 1.5.99.8
   NAD+ + L-proline → 1-Pyrroline-5-carboxylate + 2 H+ + NADH  (cytosol)
   Genes: STACA0001_RS05160 or WP_002433940.1

9. Proline Dehydrogenase, EC 1.5.-.-, 1.5.99.8
   FAD + L-proline → 1-Pyrroline-5-carboxylate + FADH2 + H+  (cytosol)
   Genes: STACA0001_RS06685

10. ornithine transacetylase, EC 2.3.1.35
   N(2)-acetyl-L-ornithine + L-glutamate ⇌ N-acetyl-L-glutamate(2-) + Ornithine  (cytosol)
   Genes: 553212.3.2002_17.peg

11. amidase, EC 3.5.1.4
   H2O + 2-Phenylacetamide → Ammonium + phenylacetate  (cytosol)
   Genes: STACA0001_RS07370 or STACA0001_RS11805

12. amidase, EC 3.5.1.4
   Acetamide + H2O → Acetate + Ammonium  (cytosol)
   Genes: STACA0001_RS11805 or STACA0001_RS07370

13. amidase, EC 3.5.1.4
   Acrylamide + H2O → acrylate + Ammonium  (cytosol)
   Genes: STACA0001_RS11805 or STACA0001_RS07370

14. Arginine deiminase, EC 3.5.3.6
   L-arginine + H2O → L-citrulline + Ammonium  (cytosol)
   Genes: (WP_002436265.1 or STACA0001_RS09980) or (WP_002436265.1 or STACA0001_RS09980)

15. arginine decarboxylase, EC 4.1.1.19
   L-arginine + H+ → agmatinium(2+) + CO2  (cytosol)
   Genes: STACA0001_RS11250

16. ATP:agmatine N4-phosphotransferase
   agmatinium(2+) + ATP ⇌ ADP + 2 H+ + N4-Phosphoagmatine  (cytosol)
   Genes: STACA0001_RS04135

17. Carbamate kinase, EC 2.7.2.2
   ATP + CO2 + Ammonium ⇌ ADP + Carbamoyl phosphate + 2 H+  (cytosol)
   Genes: WP_002435009.1 or STACA0001_RS09965 or WP_002436220.1 or STACA0001_RS07195

18. N-acetylornithine carbamoyltransferase, EC 2.1.3.9
   N(2)-acetyl-L-ornithine + Carbamoyl phosphate → N-Acetyl-L-citrulline + phosphate  (cytosol)
   Genes: WP_002433588.1 or STACA0001_RS04390

19. Creatinine iminohydrolase
   creatinine + H2O + H+ ⇌ N-Methylhydantoin + Ammonium  (cytosol)
   Genes: STACA0001_RS06695

20. L-Erythro-4-Hydroxyglutamate:2-Oxoglutarate Aminotransferase, EC 2.6.1.1
   2-Oxoglutarate + erythro-4-hydroxy-L-glutamate(1-) → 4-hydroxy-2-oxoglutarate(2-) + L-glutamate  (cytosol)
   Genes: WP_002436162.1 or STACA0001_RS10050 or STACA0001_RS09390

21. gamma-glutamyl-gamma aminobutyric acid dehydrogenase, EC 1.2.1.-
   gamma-glutamyl-gamma-butyraldehyde + H2O + NADP+ ⇌ gamma-glutamyl-gamma aminobutyric acid + 2 H+ + NADPH  (cytosol)
   Genes: WP_002433698.1 or STACA0001_RS04650

22. gamma-glutamyl-gamma-aminobutyric acid hydrolase, EC 3.5.1.94
   gamma-glutamyl-gamma aminobutyric acid + H2O → 4-Aminobutanoate + L-glutamate  (cytosol)
   Genes: WP_002434690.1

23. Gamma-glutamyl-gamma aminobutyric acid dehydrogenase, NAD, EC 1.2.1.-
   gamma-glutamyl-gamma-butyraldehyde + H2O + NAD+ ⇌ gamma-glutamyl-gamma aminobutyric acid + 2 H+ + NADH  (cytosol)
   Genes: STACA0001_RS04650 or WP_002433698.1

24. methylthioadenosine nucleosidase, EC 3.2.2.16
   5-Methylthioadenosine + H2O → 5-Methylthio-D-ribose + Adenine  (cytosol)
   Genes: STACA0001_RS10825 and STACA0001_RS10825

25. Nitric Oxide Synthase (Intermediate Forming), EC 1.14.13.39
   L-arginine + H+ + NADPH + O2 → H2O + NADP+ + N-(omega)-Hydroxyarginine  (cytosol)
   Genes: STACA0001_RS09290

26. N-(omega)-Hydroxyarginine,NADPH:oxygen oxidoreductase (nitric-oxide-forming), EC 1.14.13.165
   NADPH + 2 N-(omega)-Hydroxyarginine + 2 O2 → 2 L-citrulline + 2 H2O + H+ + NADP+ + 2 Nitric oxide  (cytosol)
   Genes: STACA0001_RS09290

27. Proline dehydrogenase (trans-4-Hydroxy-L-proline), EC 1.5.99.8
   trans-4-hydroxy-L-proline + FAD ⇌ L-1-Pyrroline-3-hydroxy-5-carboxylate + FADH2 + H+  (cytosol)
   Genes: STACA0001_RS06685 or STACA0001_RS01585

28. Spermidine:putrescine 4-aminobutyltransferase
   Putrescine + Spermidine ⇌ trimethylenediaminium + Homospermidine  (cytosol)
   Genes: STACA0001_RS05910 or WP_002434054.1

29. Putrescine:putrescine 4-aminobutyltransferase (ammonia-forming)
   2 Putrescine ⇌ Homospermidine + Ammonium  (cytosol)
   Genes: WP_002434054.1 or STACA0001_RS05910

30. Succinylarginine dihydrolase, EC 2.6.1.69
   2 H2O + 2 H+ + N2-Succinyl-L-arginine → CO2 + 2 Ammonium + N2-Succinyl-L-ornithine  (cytosol)
   Genes: WP_002436265.1 or STACA0001_RS09980

31. Spermidine acetyltransferase, EC 2.3.1.57
   Acetyl-CoA + Spermidine → N(1)-acetylspermidinium(2+) + CoA + H+  (cytosol)
   Genes: WP_002434026.1 or STACA0001_RS11255 or STACA0001_RS05560 or WP_002436836.1

32. Spermidine acetyltransferase (N8), EC 2.3.1.57, 2.6.1.29
   Acetyl-CoA + Spermidine → CoA + H+ + N(8)-acetylspermidinium(2+)  (cytosol)
   Genes: WP_002434026.1 or STACA0001_RS11255 or WP_002436836.1 or STACA0001_RS05560

33. urease, EC 3.5.1.5
   H2O + 2 H+ + Urea → CO2 + 2 Ammonium  (cytosol)
   Genes: (STACA0001_RS01645 and STACA0001_RS01650 and unknown gene) or (STACA0001_RS01620 and (WP_002432764.1 or STACA0001_RS01630) and (WP_002432538.1 or STACA0001_RS01625) and (STACA0001_RS01635 or WP_002432939.1))

Genes: STACA0001_RS06705, WP_002433588.1, STACA0001_RS04390, WP_039985540.1, WP_002470041.1, WP_002433099.1, WP_002433206.1, STACA0001_RS03155, STACA0001_RS10800, STACA0001_RS03160, STACA0001_RS09760, STACA0001_RS07370, STACA0001_RS11805, STACA0001_RS06740, WP_002434689.1, WP_002436265.1, STACA0001_RS09980, STACA0001_RS11250, STACA0001_RS04135, WP_002435009.1, STACA0001_RS09965, WP_002436220.1, STACA0001_RS07195, STACA0001_RS06695, WP_002436162.1, STACA0001_RS10050, STACA0001_RS09390, WP_002433698.1, STACA0001_RS04650, WP_002434690.1, STACA0001_RS10825, STACA0001_RS09290, 553212.3.812.peg, 553212.3.2002_17.peg, WP_002433940.1, STACA0001_RS05160, STACA0001_RS06685, STACA0001_RS01585, STACA0001_RS05910, WP_002434054.1, WP_002434026.1, STACA0001_RS11255, STACA0001_RS05560, WP_002436836.1, STACA0001_RS01645, STACA0001_RS01650, STACA0001_RS01620, WP_002432764.1, STACA0001_RS01630, WP_002432538.1, STACA0001_RS01625, STACA0001_RS01635, WP_002432939.1

Subsystem: Arginine and proline metabolism